Type IV secretion system in Pluralibacter gergoviae FB2

Genome GCF_000757785.1 (Gammaproteobacteria); 4 of 18 orthologous groups present.

- VirB1, Type IV secretion system lytic transglycosylase VirB1 (COG6031): LG71_RS08065 (WP_006785961.1, 211 aa)
- VirB4, Type IV secretion system ATPase VirB4 (COG3451): LG71_RS06435 (WP_033938203.1, 960 aa), LG71_RS08145 (WP_023202704.1, 952 aa)
- VirD4, Type IV secretion/DNA transfer system ATPase VirD4/TraG/TraD (COG3505): LG71_RS06495 (WP_023102488.1, 721 aa), LG71_RS08085 (WP_006785965.1, 699 aa)
- TraF, Type IV secretion/DNA transfer system protease TraF (COG4959): LG71_RS10485 (WP_043082492.1, 324 aa)
Not found in this genome: VirB2 (COG3838), VirB3 (COG3702), VirB5 (COG6032), VirB6 (COG3704), VirB7 (COG6033), VirB8 (COG3736), VirB9 (COG3504), VirB10 (COG2948), VirB11 (COG0630), VirD2 (COG3843), VirJ (COG3946), TrbD (COG5268), TrbF (COG3701), TrbL (COG3846)
